Streptomycin biosynthesis - Thiomonas arsenitoxydans
KEGG pathway thi00521
Organism: Thiomonas arsenitoxydans (Prokaryotes > Bacteria > Betaproteobacteria > Thiomonas)
The steps and any description are KEGG's general ones. This genome's genes are matched to them by orthology.
Class: Metabolism > Biosynthesis of other secondary metabolites

[dTDP-L-Rha biosynthesis, Glc-1P => dTDP-L-Rha (module M00793, complete in this genome)]
Step 1: D-Glucose 1-phosphate => dTDP-glucose. dTTP + D-Glucose 1-phosphate <=> Diphosphate + dTDP-glucose (R02328, EC 2.7.7.24). Catalysed by glucose-1-phosphate thymidylyltransferase: rfbA (THI_2967).
Step 2: dTDP-glucose => dTDP-4-oxo-6-deoxy-D-glucose. dTDP-glucose <=> dTDP-4-oxo-6-deoxy-D-glucose + H2O (R06513, EC 4.2.1.46). Catalysed by dTDP-glucose 4,6-dehydratase: rfbB (THI_2969).
Step 3: dTDP-4-oxo-6-deoxy-D-glucose <=> dTDP-4-dehydro-beta-L-rhamnose (R06514, EC 5.1.3.13). Catalysed by dTDP-4-dehydrorhamnose 3,5-epimerase: rfbC (THI_2966).
Step 4: dTDP-4-dehydro-beta-L-rhamnose => dTDP-L-rhamnose. dTDP-L-rhamnose + NADP+ <=> dTDP-4-dehydro-beta-L-rhamnose + NADPH + H+ (R02777, EC 1.1.1.133). Catalysed by dTDP-4-dehydrorhamnose reductase: rfbD (THI_2968).

[Further reactions]
- D-Glucose 1-phosphate <=> D-Glucose 6-phosphate (R08639, EC 5.4.2.2). Catalysed by phosphoglucomutase: pgm (THI_1387); phosphomannomutase / phosphoglucomutase: manB (THI_1199).
- 1D-myo-Inositol 3-phosphate => myo-Inositol. 1D-myo-Inositol 3-phosphate + H2O <=> myo-Inositol + Orthophosphate (R01187, EC 3.1.3.25). Catalysed by myo-inositol-1(or 4)-monophosphatase: THI_1216, THI_1249.
- D-Glucose => D-Glucose 6-phosphate. ATP + D-Glucose <=> ADP + D-Glucose 6-phosphate (R00299, EC 2.7.1.2). Catalysed by glucokinase: glk (THI_0007).

[Modules complete in this genome]
- dTDP-L-Rha biosynthesis, Glc-1P => dTDP-L-Rha (M00793)
